One subsystem of AGORA2 Turicibacter sanguinis ERR1022323, a genome-scale metabolic model of Turicibacter sanguinis ERR1022323, version 2.01: 13 reactions.

reaction | equation | compartment | EC | gene rule | PMID
Chorismate pyruvate lyase | chorismate → 4-hydroxybenzoate + Pyruvate | cytosol | 4.1.3.40 | - | -
Hydroxybenzoate octaprenyltransferase | 4-hydroxybenzoate + all-trans-Octaprenyl diphosphate → 3-Octaprenyl-4-hydroxybenzoate + Diphosphate | cytosol | 2.5.1.39 | - | -
Octaprenyl-hydroxybenzoate decarboxylase | 3-Octaprenyl-4-hydroxybenzoate + proton → 2-Octaprenylphenol + Carbon dioxide | cytosol | 4.1.1.- | - | -
2-Octaprenylphenol hydroxylase (anaerobic) | 2-Octaprenylphenol + 2 ATP + 3 Water + Nicotinamide adenine dinucleotide → 2-Octaprenyl-6-hydroxyphenol + 2 ADP + 3 proton + Nicotinamide adenine dinucleotide - reduced + 2 hydrogenphosphate | cytosol | - | - | -
2-octaprenyl-6-hydroxyphenol methylase | 2-Octaprenyl-6-hydroxyphenol + S-Adenosyl-L-methionine → 2-Octaprenyl-6-methoxyphenol + S-Adenosyl-L-homocysteine + proton | cytosol | 2.1.1.222, 2.1.1.64 | - | -
2-octaprenyl-6-methoxyphenol hydroxylase (anaerobic) | 2-Octaprenyl-6-methoxyphenol + 2 ATP + 3 Water + Nicotinamide adenine dinucleotide → 2-Octaprenyl-6-methoxy-1,4-benzoquinol + 2 ADP + 3 proton + Nicotinamide adenine dinucleotide - reduced + 2 hydrogenphosphate | cytosol | 1.14.13.- | - | -
2-Octaprenyl-6-methoxy-benzoquinol methylase | 2-Octaprenyl-6-methoxy-1,4-benzoquinol + S-Adenosyl-L-methionine → 2-Octaprenyl-3-methyl-6-methoxy- 1,4-benzoquinol + S-Adenosyl-L-homocysteine + proton | cytosol | 2.1.1.201 | - | -
2-Octaprenyl-3-methyl-6-methoxy-1,4-benzoquinol hydroxylase (anaerobic) | 2-Octaprenyl-3-methyl-6-methoxy- 1,4-benzoquinol + 2 ATP + 3 Water + Nicotinamide adenine dinucleotide → 2-Octaprenyl-3-methyl-5-hydroxy-6-methoxy-1,4-benzoquinol + 2 ADP + 3 proton + Nicotinamide adenine dinucleotide - reduced + 2 hydrogenphosphate | cytosol | 1.14.13.- | - | -
3-Dimethylubiquinonol 3-methyltransferase | 2-Octaprenyl-3-methyl-5-hydroxy-6-methoxy-1,4-benzoquinol + S-Adenosyl-L-methionine → S-Adenosyl-L-homocysteine + proton + Ubiquinol-8 | cytosol | 2.1.1.64 | - | -
S-adenosylmethione:2-demthylmenaquinone methyltransferase (menaquinone 7), reversed | S-Adenosyl-L-homocysteine + proton + Menaquinone 7 → 2-Demethylmenaquinone 7 + S-Adenosyl-L-methionine | cytosol | 2.1.1.163 | - | -
1,4-dihydroxy-2-naphthoate polyprenyltransferase | 2-Demethylmenaquinone 7 + Carbon dioxide + Nicotinamide adenine dinucleotide - reduced + Diphosphate → 1,4-Dihydroxy-2-naphthoate + all-trans-Heptaprenyl diphosphate + Nicotinamide adenine dinucleotide | cytosol | 2.5.1.74 | - | -
1,4-dihydroxy-2-naphthoate octaprenyltransferase | 1,4-Dihydroxy-2-naphthoate + proton + all-trans-Octaprenyl diphosphate → 2-Demethylmenaquinol 8 + Carbon dioxide + Diphosphate | cytosol | 2.5.1.74 | - | -
S-adenosylmethione:2-demthylmenaquinole methyltransferase (menaquinone 8) | 2-Demethylmenaquinol 8 + S-Adenosyl-L-methionine → S-Adenosyl-L-homocysteine + proton + Menaquinol 8 | cytosol | 2.1.1.163 | - | -

Subsystem: Ubiquinone and other terpenoid-quinone biosynthesis